Complex: Predicted complex RPL13-ZNF317-ZNF624-ZNF780A
Organism: Homo sapiens
Complex Portal accession: CPX-24176

Components:
- ZNF780A (Zinc finger protein 780A, UniProt O75290)
- RPL13 (Large ribosomal subunit protein eL13, UniProt P26373)
- ZNF317 (Zinc finger protein 317, UniProt Q96PQ6)
- ZNF624 (Zinc finger protein 624, UniProt Q9P2J8)

hu.MAP: huMAP3_07487.1
Evidence: machine learning method evidence used in automatic assertion (ECO:0008004)